Organism: Agrococcus casei LMG 22410. Proteins placed by automatic annotation (unreviewed entries).

Member: 3-hydroxyacyl-CoA dehydrogenase (EC 1.1.1.35). Genes: CZ674_05685 (A0A1R4FPA8)
  a (3S)-3-hydroxyacyl-CoA + NAD(+) = a 3-oxoacyl-CoA + NADH + H(+) [RHEA:22432]

Pathway: fatty acid beta-oxidation (lipid metabolism) in Agrococcus casei LMG 22410.
